Organism: Marivirga tractuosa DSM 4126. Proteins placed by automatic annotation (unreviewed entries).

Sub-pathway: 5-aminolevulinate from L-glutamyl-tRNA(Glu)
Step 1 of 2: glutamyl-tRNA reductase (EC 1.2.1.70). Genes: hemA (Ftrac_2957, E4TSZ2)
  (S)-4-amino-5-oxopentanoate + tRNA(Glu) + NADP(+) = L-glutamyl-tRNA(Glu) + NADPH + H(+) [RHEA:12344]
Step 2 of 2: glutamate-1-semialdehyde 2,1-aminomutase (EC 5.4.3.8). Genes: hemL (Ftrac_3643, E4TPS5)
  (S)-4-amino-5-oxopentanoate = 5-aminolevulinate [RHEA:14265]

Sub-pathway: coproporphyrinogen-III from 5-aminolevulinate
Step 1 of 4: porphobilinogen synthase (EC 4.2.1.24). Genes: Ftrac_1606 (E4TQ49)
  2 5-aminolevulinate = porphobilinogen + 2 H2O + H(+) [RHEA:24064]
Step 2 of 4: hydroxymethylbilane synthase (EC 2.5.1.61). Genes: hemC (Ftrac_2767, E4TRP6)
  4 porphobilinogen + H2O = hydroxymethylbilane + 4 NH4(+) [RHEA:13185]
Step 4 of 4: uroporphyrinogen decarboxylase (EC 4.1.1.37). Genes: hemE (Ftrac_1932, E4TT87)
  uroporphyrinogen III + 4 H(+) = coproporphyrinogen III + 4 CO2 [RHEA:19865]

Sub-pathway: protoporphyrinogen-IX from coproporphyrinogen-III (AdoMet route)
Step 1 of 1: coproporphyrinogen dehydrogenase (EC 1.3.98.3). Genes: Ftrac_1650 (E4TQT8)
  coproporphyrinogen III + 2 S-adenosyl-L-methionine = protoporphyrinogen IX + 2 5'-deoxyadenosine + 2 L-methionine + 2 CO2 [RHEA:15425]

Sub-pathway: protoporphyrin-IX from protoporphyrinogen-IX
Step 1 of 1. Genes: Ftrac_3379 (E4TLS4)
  protoporphyrinogen IX + 3 A = protoporphyrin IX + 3 AH2 [RHEA:62000]

Pathway: protoporphyrin-IX biosynthesis (porphyrin-containing compound metabolism) in Marivirga tractuosa DSM 4126.
